Protein export - Catenovulum adriaticum
KEGG pathway catt03060
Organism: Catenovulum adriaticum (Prokaryotes > Bacteria > other Gammaproteobacteria > Catenovulum)
Genes are placed on KEGG's reference pathway by orthology. The organism may not use every step.
Class: Genetic Information Processing > Folding, sorting and degradation

Genes:
* secY (OLW01_02780): preprotein translocase subunit SecY [K03076]
* secE (OLW01_02200): preprotein translocase subunit SecE [K03073]
* secG (OLW01_03215): preprotein translocase subunit SecG [K03075]
* secD (OLW01_06865): protein translocase subunit SecD [K03072]
* secF (OLW01_06870): protein translocase subunit SecF [K03074]
* yajC (OLW01_06860): preprotein translocase subunit YajC [K03210]
* yidC (OLW01_14005): membrane protein insertase YidC [K03217]
* secA (OLW01_10860): preprotein translocase subunit SecA [K03070; EC 7.4.2.8]
* secB (OLW01_01450): protein-export chaperone SecB [K03071]
* ffh (OLW01_05395): signal recognition particle protein [K03106; EC 3.6.5.4]
* ffs (OLW01_03350): signal recognition particle sRNA small type [K01983]
* ftsY (OLW01_12740): signal recognition particle-docking protein FtsY [K03110]
* tatA (OLW01_02565): Sec-independent protein translocase subunit TatA [K03116]
* tatB (OLW01_02570): Sec-independent protein translocase protein TatB [K03117]
* tatC (OLW01_02575): twin-arginine translocase subunit TatC [K03118]
* lepB (OLW01_16890): signal peptidase I [K03100; EC 3.4.21.89]
* lspA (OLW01_10395): signal peptidase II [K03101; EC 3.4.23.36]
